A KEGG organism pathway
Organism: Paenibacillus psychroresistens (Prokaryotes > Bacteria > Bacilli > Paenibacillus)
The steps and any description are KEGG's general ones. This genome's genes are matched to them by orthology.

## Reaction sequence 1
(1) L-Valine <=> 3-Methyl-2-oxobutanoic acid. L-Valine + 2-Oxoglutarate <=> 3-Methyl-2-oxobutanoic acid + L-Glutamate (R01214, EC 2.6.1.42). Catalysed by branched-chain amino acid aminotransferase: ilvE (EHS13_11210), EHS13_29155.
(2) 3-Methyl-2-oxobutanoic acid => 2-Dehydropantoate. 5,10-Methylenetetrahydrofolate + 3-Methyl-2-oxobutanoic acid + H2O <=> Tetrahydrofolate + 2-Dehydropantoate (R01226, EC 2.1.2.11). Catalysed by 3-methyl-2-oxobutanoate hydroxymethyltransferase: panB (EHS13_19115).
(3) 2-Dehydropantoate <=> (R)-Pantoate. (R)-Pantoate + NADP+ <=> 2-Dehydropantoate + NADPH + H+ (R02472, EC 1.1.1.169). Catalysed by 2-dehydropantoate 2-reductase: EHS13_13155.
(4) New starting compound: L-Aspartate => beta-Alanine. L-Aspartate <=> beta-Alanine + CO2 (R00489, EC 4.1.1.11). Catalysed by aspartate 1-decarboxylase: EHS13_17080, panD (EHS13_19105).
(5) (R)-Pantoate + beta-Alanine => Pantothenate. ATP + (R)-Pantoate + beta-Alanine <=> AMP + Diphosphate + Pantothenate (R02473, EC 6.3.2.1). Catalysed by pantoate--beta-alanine ligase: EHS13_19110.

## Reaction sequence 2
(1) Pantothenate => D-4'-Phosphopantothenate. ATP + Pantothenate <=> ADP + D-4'-Phosphopantothenate (R03018, EC 2.7.1.33). Catalysed by type III pantothenate kinase: EHS13_01620; type II pantothenate kinase: coaW (EHS13_31555).
(2) D-4'-Phosphopantothenate => (R)-4'-Phosphopantothenoyl-L-cysteine. CTP + D-4'-Phosphopantothenate + L-Cysteine <=> CMP + Diphosphate + (R)-4'-Phosphopantothenoyl-L-cysteine (R04231, EC 6.3.2.5). Catalysed by phosphopantothenoylcysteine decarboxylase / phosphopantothenate---cysteine ligase: coaBC (EHS13_19665).
(3) (R)-4'-Phosphopantothenoyl-L-cysteine => Pantetheine 4'-phosphate. (R)-4'-Phosphopantothenoyl-L-cysteine <=> Pantetheine 4'-phosphate + CO2 (R03269, EC 4.1.1.36). Catalysed by phosphopantothenoylcysteine decarboxylase / phosphopantothenate---cysteine ligase: coaBC.
(4) Pantetheine 4'-phosphate <=> Dephospho-CoA. ATP + Pantetheine 4'-phosphate <=> Diphosphate + Dephospho-CoA (R03035, EC 2.7.7.3). Catalysed by pantetheine-phosphate adenylyltransferase: EHS13_15510, coaD (EHS13_27305).
(5) Dephospho-CoA => CoA. ATP + Dephospho-CoA <=> ADP + CoA (R00130, EC 2.7.1.24). Catalysed by dephospho-CoA kinase: EHS13_23150.

## Further reactions
- 3-Aminopropanal => beta-Alanine. 3-Aminopropanal + NAD+ + H2O <=> beta-Alanine + NADH + H+ (R00904, EC 1.2.1.3). Catalysed by aldehyde dehydrogenase (NAD+): EHS13_23685, EHS13_23695.
- CoA + Apo-[acyl-carrier protein] => Acyl-carrier protein + Adenosine 3',5'-bisphosphate. CoA + Apo-[acyl-carrier protein] <=> Adenosine 3',5'-bisphosphate + Acyl-carrier protein (R01625, EC 2.7.8.7, 2.7.8.-). Catalysed by holo-[acyl-carrier protein] synthase: acpS (EHS13_28835); 4'-phosphopantetheinyl transferase: EHS13_15225.
- Pyruvate => (S)-2-Acetolactate. (S)-2-Acetolactate + CO2 <=> 2 Pyruvate (R00226, EC 2.2.1.6). Catalysed by acetolactate synthase I/II/III large subunit: EHS13_17420, ilvB (EHS13_20950), ilvB (EHS13_23450), ilvB (EHS13_26160); acetolactate synthase I/III small subunit: ilvN (EHS13_23445), ilvN (EHS13_26155).
- (S)-2-Acetolactate => (R)-2,3-Dihydroxy-3-methylbutanoate. (R)-2,3-Dihydroxy-3-methylbutanoate + NADP+ <=> (S)-2-Acetolactate + NADPH + H+ (R04439, EC 1.1.1.86). Catalysed by ketol-acid reductoisomerase: ilvC (EHS13_26150).
- (R)-2,3-Dihydroxy-3-methylbutanoate => 3-Methyl-2-oxobutanoic acid. (R)-2,3-Dihydroxy-3-methylbutanoate <=> 3-Methyl-2-oxobutanoic acid + H2O (R04441, EC 4.2.1.9). Catalysed by dihydroxy-acid dehydratase: ilvD (EHS13_14590), ilvD (EHS13_23420).
- Pantetheine => Pantetheine 4'-phosphate. ATP + Pantetheine <=> ADP + Pantetheine 4'-phosphate (R02971, EC 2.7.1.33). Catalysed by type III pantothenate kinase: EHS13_01620; type II pantothenate kinase: coaW.
- N-((R)-Pantothenoyl)-L-cysteine => (R)-4'-Phosphopantothenoyl-L-cysteine. ATP + N-((R)-Pantothenoyl)-L-cysteine <=> ADP + (R)-4'-Phosphopantothenoyl-L-cysteine (R04391, EC 2.7.1.33). Catalysed by type III pantothenate kinase: EHS13_01620; type II pantothenate kinase: coaW.

## Compounds on the reference map, across all species
CoA; Pyruvate; L-Aspartate; Adenosine 3',5'-bisphosphate; L-Cysteine; beta-Alanine; Uracil; 3-Methyl-2-oxobutanoic acid; L-Valine; Acyl-carrier protein; 5,6-Dihydrouracil; (R)-Pantoate; Spermine; Pantetheine; Pantothenate; Dephospho-CoA; 2-Dehydropantoate; (R)-4-Dehydropantoate; (R)-3,3-Dimethylmalate; Pantetheine 4'-phosphate; 3-Ureidopropionate; D-4'-Phosphopantothenate; Apo-[acyl-carrier protein]; N-((R)-Pantothenoyl)-L-cysteine; (R)-2,3-Dihydroxy-3-methylbutanoate; (R)-4'-Phosphopantothenoyl-L-cysteine; 3-Aminopropanal; Pantothenol; (S)-2-Acetolactate; (R)-4-Phosphopantoate

This pathway is Pantothenate and CoA biosynthesis - Paenibacillus psychroresistens.
KEGG pathway ppsc00770
Class: Metabolism > Metabolism of cofactors and vitamins

## Modules complete in this genome
- Valine/isoleucine biosynthesis, pyruvate => valine / 2-oxobutanoate => isoleucine (M00019)
- Pantothenate biosynthesis, valine/L-aspartate => pantothenate (M00119)
- Coenzyme A biosynthesis, pantothenate => CoA (M00120)

## Related pathways
- Glycolysis / Gluconeogenesis; Pyrimidine metabolism; Alanine, aspartate and glutamate metabolism; Cysteine and methionine metabolism; Arginine and proline metabolism; beta-Alanine metabolism; Propanoate metabolism
